Drug metabolism - cytochrome P450 in Schaalia turicensis
Subsystem of 131111.13 (emmamglass/Bacterial_Pathogens_GENRE_Database), a genome-scale metabolic model of Schaalia turicensis. It holds 3 reactions and 1 gene.
The model file names no subsystems; reactions are grouped by the subsystem or pathway that their identifiers have in BiGG, VMH, KEGG or MetaCyc, so a group may be only a fragment of its pathway.
The model names genes by KEGG entries, such as mdx:BTO20_12475. These are probably homologs, not this organism's own genes.

1. 2-phenyl-1,3-propanediol monocarbamate:NAD+ oxidoreductase, EC 1.1.1.1
   2-Phenyl-1,3-propanediol monocarbamate + NAD ⇌ 3-Carbamoyl-2-phenylpropionaldehyde + NADH + H+  (cytosol)
   Genes: mdx:BTO20_12475

2. 4-hydroxy-5-phenyltetrahydro-1,3-oxazin-2-one:NAD+ oxidoreductase, EC 1.1.1.1
   4-Hydroxy-5-phenyltetrahydro-1,3-oxazin-2-one + NAD → 5-Phenyl-1,3-oxazinane-2,4-dione + NADH + H+  (cytosol)
   Genes: mdx:BTO20_12475

3. alcophosphamide:NAD+ oxidoreductase, EC 1.1.1.1
   Aldophosphamide + NADH + H+ ⇌ Alcophosphamide + NAD  (cytosol)
   Genes: mdx:BTO20_12475